# Protein homeostasis > ubiquitin-proteasome system > 26S proteasome > 19S regulatory particle > non-ATPase components > regulatory component RPN11

Organism: Setaria viridis
Source: MapMan bin assignment (PLAZA 5.0)

Genes assigned to this bin (2):
- LOC117847292 (26S proteasome non-ATPase regulatory subunit 14 homolog)
- LOC117857157 (26S proteasome non-ATPase regulatory subunit 14 homolog)

Identifier: 19.2.5.2.2.10
Parent bin: Protein homeostasis > ubiquitin-proteasome system > 26S proteasome > 19S regulatory particle > non-ATPase components
